Beta-ketoadipate pathway in Gordonia insulae

Class: Aromatic compound metabolism. Proteins placed by automatic annotation (unreviewed entries).

Sub-pathway: 5-oxo-4,5-dihydro-2-furylacetate from catechol
Step 3 of 3: muconolactone Delta-isomerase (EC 5.3.3.4). Genes: catC (D7316_01915, A0A3G8JLK0)
  (S)-muconolactone = (4,5-dihydro-5-oxofuran-2-yl)-acetate [RHEA:12348]
